One subsystem of ecModel_batch_improved (Yeast-Species-GEMs, ec_Saccharomyces_eubayanus_GEM), a genome-scale metabolic model of Saccharomyces eubayanus: 76 reactions and 29 genes.

1. methylisocitrate lyase, EC 4.1.3.30
   (2S,3R)-3-hydroxybutane-1,2,3-tricarboxylic acid → pyruvate + succinate  (mitochondrion)
   Genes: A0A0L8RAV6_SACEU

2. pyruvate dehydrogenase (No1)
   CoA [mitochondrion] + NAD [mitochondrion] + pyruvate [mitochondrion] + 3.9739e-06 prot_A0A0L8RKX5 [cytoplasm] + 3.9739e-06 prot_A0A0L8RD00 [cytoplasm] + 3.9739e-06 prot_A0A0L8RMJ2 [cytoplasm] + 3.9739e-06 prot_A0A0L8RNA7 [cytoplasm] → acetyl-CoA [mitochondrion] + CO2 [mitochondrion] + NADH [mitochondrion]
   Genes: A0A0L8RMJ2_SACEU and A0A0L8RNA7_SACEU and A0A0L8RKX5_SACEU and A0A0L8RD00_SACEU

3. acetyl-CoA C-acetyltransferase, EC 2.3.1.9
   2 acetyl-CoA → acetoacetyl-CoA + CoA  (mitochondrion)
   Genes: A0A0L8RA19_SACEU

4. acetyl-CoA C-acetyltransferase (reversible), EC 2.3.1.9
   acetoacetyl-CoA + CoA → 2 acetyl-CoA  (mitochondrion)
   Genes: A0A0L8RA19_SACEU

5. citrate synthase, EC 2.3.3.1
   acetyl-CoA + H2O + oxaloacetate → citrate + CoA + H+  (mitochondrion)
   Genes: A0A0L8RMK6_SACEU or A0A0L8RAV3_SACEU or A0A0L8RMK6_SACEU

6. citrate to cis-aconitate(3-) (arm)
   citrate → pmet_r_0302  (mitochondrion)
   Genes: A0A0L8REX6_SACEU or A0A0L8RGC2_SACEU

7. citrate to cis-aconitate(3-) (No1)
   1.382e-10 prot_A0A0L8REX6 [cytoplasm] + pmet_r_0302 [mitochondrion] → cis-aconitate [mitochondrion] + H2O [mitochondrion]
   Genes: A0A0L8REX6_SACEU

8. cis-aconitate(3-) to isocitrate (arm)
   cis-aconitate + H2O → pmet_r_0280  (mitochondrion)
   Genes: A0A0L8REX6_SACEU or A0A0L8RGC2_SACEU

9. cis-aconitate(3-) to isocitrate (No1)
   pmet_r_0280 [mitochondrion] + 1.382e-10 prot_A0A0L8REX6 [cytoplasm] → isocitrate [mitochondrion]
   Genes: A0A0L8REX6_SACEU

10. cis-aconitate(3-) to isocitrate (reversible) (arm)
   isocitrate → pmet_r_0280_REV  (mitochondrion)
   Genes: A0A0L8REX6_SACEU or A0A0L8RGC2_SACEU

11. cis-aconitate(3-) to isocitrate (reversible) (No1)
   1.382e-10 prot_A0A0L8REX6 [cytoplasm] + pmet_r_0280_REV [mitochondrion] → cis-aconitate [mitochondrion] + H2O [mitochondrion]
   Genes: A0A0L8REX6_SACEU

12. citrate to cis-aconitate(3-) (reversible) (arm)
   cis-aconitate + H2O → pmet_r_0302_REV  (mitochondrion)
   Genes: A0A0L8REX6_SACEU or A0A0L8RGC2_SACEU

13. citrate to cis-aconitate(3-) (reversible) (No1)
   1.382e-10 prot_A0A0L8REX6 [cytoplasm] + pmet_r_0302_REV [mitochondrion] → citrate [mitochondrion]
   Genes: A0A0L8REX6_SACEU

14. citrate to cis-aconitate(3-) (reversible) (No2)
   1.382e-10 prot_A0A0L8RGC2 [cytoplasm] + pmet_r_0302_REV [mitochondrion] → citrate [mitochondrion]
   Genes: A0A0L8RGC2_SACEU

15. cis-aconitate(3-) to isocitrate (reversible) (No2)
   1.382e-10 prot_A0A0L8RGC2 [cytoplasm] + pmet_r_0280_REV [mitochondrion] → cis-aconitate [mitochondrion] + H2O [mitochondrion]
   Genes: A0A0L8RGC2_SACEU

16. cis-aconitate(3-) to isocitrate (No2)
   pmet_r_0280 [mitochondrion] + 1.382e-10 prot_A0A0L8RGC2 [cytoplasm] → isocitrate [mitochondrion]
   Genes: A0A0L8RGC2_SACEU

17. citrate to cis-aconitate(3-) (No2)
   1.382e-10 prot_A0A0L8RGC2 [cytoplasm] + pmet_r_0302 [mitochondrion] → cis-aconitate [mitochondrion] + H2O [mitochondrion]
   Genes: A0A0L8RGC2_SACEU

18. catalase (No1)
   2 hydrogen peroxide + 2.2222e-09 prot_A0A0L8RK92 → 2 H2O + oxygen  (cytoplasm)
   Genes: A0A0L8RK92_SACEU

19. catalase (No1)
   2 hydrogen peroxide [peroxisome] + 2.2222e-09 prot_A0A0L8RPJ1 [cytoplasm] → 2 H2O [peroxisome] + oxygen [peroxisome]
   Genes: A0A0L8RPJ1_SACEU

20. glutamine synthetase (No1)
   ammonium + ATP + L-glutamate + 3.9124e-05 prot_A0A0L8RA64 → ADP + H+ + L-glutamine + phosphate  (cytoplasm)
   Genes: A0A0L8RA64_SACEU

21. malate synthase (arm)
   acetyl-CoA + glyoxylate + H2O → pmet_r_0717  (peroxisome)
   Genes: A0A0L8RHT4_SACEU or A0A0L8RHJ1_SACEU

22. malate synthase (No1)
   9.992e-06 prot_A0A0L8RHT4 [cytoplasm] + pmet_r_0717 [peroxisome] → (S)-malate [peroxisome] + CoA [peroxisome] + H+ [peroxisome]
   Genes: A0A0L8RHT4_SACEU

23. malate dehydrogenase, peroxisomal (No1)
   (S)-malate [peroxisome] + NAD [peroxisome] + 1.5432e-05 prot_A0A0L8RMA9 [cytoplasm] → H+ [peroxisome] + NADH [peroxisome] + oxaloacetate [peroxisome]
   Genes: A0A0L8RMA9_SACEU

24. citrate synthase, peroxisomal, EC 2.3.3.16
   acetyl-CoA + H2O + oxaloacetate → citrate + CoA + H+  (peroxisome)
   Genes: A0A0L8RMK6_SACEU or A0A0L8RMK6_SACEU

25. malate dehydrogenase, peroxisomal (reversible) (No1)
   H+ [peroxisome] + NADH [peroxisome] + oxaloacetate [peroxisome] + 6.101e-08 prot_A0A0L8RMA9 [cytoplasm] → (S)-malate [peroxisome] + NAD [peroxisome]
   Genes: A0A0L8RMA9_SACEU

26. malate synthase (No2)
   9.992e-06 prot_A0A0L8RHJ1 [cytoplasm] + pmet_r_0717 [peroxisome] → (S)-malate [peroxisome] + CoA [peroxisome] + H+ [peroxisome]
   Genes: A0A0L8RHJ1_SACEU

27. N-formyl-L-kynurenine amidohydrolase (No1)
   H2O + N-formyl-L-kynurenine + 1.7253e-06 prot_A0A0L8RP41 → formate + H+ + L-kynurenine  (cytoplasm)
   Genes: A0A0L8RP41_SACEU

28. formate dehydrogenase (No1)
   formate + NAD + 8.9606e-06 prot_A0A0L8RE00 → CO2 + NADH  (cytoplasm)
   Genes: A0A0L8RE00_SACEU

29. tetrahydrofolate aminomethyltransferase (No1)
   5,10-methenyl-THF [mitochondrion] + H2O [mitochondrion] + 3.0899e-07 prot_A0A0L8RDK2 [cytoplasm] + 3.0899e-07 prot_A0A0L8RKX5 [cytoplasm] + 3.0899e-07 prot_A0A0L8RNY4 [cytoplasm] + 3.0899e-07 prot_A0A0L8RPE1 [cytoplasm] → 5-formyltetrahydrofolic acid [mitochondrion] + H+ [mitochondrion]
   Genes: A0A0L8RPE1_SACEU and A0A0L8RNY4_SACEU and A0A0L8RKX5_SACEU and A0A0L8RDK2_SACEU

30. 2-methylcitrate synthase, EC 2.3.3.1
   H2O + oxaloacetate + propionyl-CoA → 2-methylcitrate + CoA + H+  (mitochondrion)
   Genes: A0A0L8RAV3_SACEU

31. acetyl-CoA C-acetyltransferase, EC 2.3.1.9
   2 acetyl-CoA → acetoacetyl-CoA + CoA  (cytoplasm)
   Genes: A0A0L8RA19_SACEU

32. acetyl-CoA C-acetyltransferase (reversible), EC 2.3.1.9
   acetoacetyl-CoA + CoA → 2 acetyl-CoA  (cytoplasm)
   Genes: A0A0L8RA19_SACEU

33. malate synthase (arm)
   acetyl-CoA + glyoxylate + H2O → pmet_r_0716  (cytoplasm)
   Genes: A0A0L8RHT4_SACEU or A0A0L8RHJ1_SACEU

34. malate synthase (No1)
   pmet_r_0716 + 9.992e-06 prot_A0A0L8RHT4 → (S)-malate + CoA + H+  (cytoplasm)
   Genes: A0A0L8RHT4_SACEU

35. malate dehydrogenase, cytoplasmic (No1)
   (S)-malate + NAD + 1.5432e-05 prot_A0A0L8RHN1 → H+ + NADH + oxaloacetate  (cytoplasm)
   Genes: A0A0L8RHN1_SACEU

36. malate dehydrogenase, cytoplasmic (reversible) (No1)
   H+ + NADH + oxaloacetate + 6.101e-08 prot_A0A0L8RHN1 → (S)-malate + NAD  (cytoplasm)
   Genes: A0A0L8RHN1_SACEU

37. malate synthase (No2)
   pmet_r_0716 + 9.992e-06 prot_A0A0L8RHJ1 → (S)-malate + CoA + H+  (cytoplasm)
   Genes: A0A0L8RHJ1_SACEU

38. alanine glyoxylate aminotransferase, EC 2.6.1.44
   glyoxylate + L-alanine → L-glycine + pyruvate  (cytoplasm)
   Genes: A0A0L8RKW9_SACEU

39. glycine hydroxymethyltransferase (reversible) (arm)
   5,10-methylenetetrahydrofolate + H2O + L-glycine → pmet_r_0502_REV  (cytoplasm)
   Genes: A0A0L8REY7_SACEU or A0A0L8RM77_SACEU

40. glycine hydroxymethyltransferase (reversible) (No1)
   1.7581e-05 prot_A0A0L8REY7 + pmet_r_0502_REV → L-serine + THF  (cytoplasm)
   Genes: A0A0L8REY7_SACEU

41. glycine hydroxymethyltransferase (arm)
   L-serine + THF → pmet_r_0502  (cytoplasm)
   Genes: A0A0L8REY7_SACEU or A0A0L8RM77_SACEU

42. glycine hydroxymethyltransferase (No1)
   pmet_r_0502 + 1.8519e-05 prot_A0A0L8REY7 → 5,10-methylenetetrahydrofolate + H2O + L-glycine  (cytoplasm)
   Genes: A0A0L8REY7_SACEU

43. glycine hydroxymethyltransferase (No2)
   pmet_r_0502 + 1.8519e-05 prot_A0A0L8RM77 → 5,10-methylenetetrahydrofolate + H2O + L-glycine  (cytoplasm)
   Genes: A0A0L8RM77_SACEU

44. glycine hydroxymethyltransferase (reversible) (No2)
   1.7581e-05 prot_A0A0L8RM77 + pmet_r_0502_REV → L-serine + THF  (cytoplasm)
   Genes: A0A0L8RM77_SACEU

45. isocitrate lyase, EC 4.1.3.1, 4.1.3.30
   isocitrate → glyoxylate + succinate  (cytoplasm)
   Genes: A0A0L8RLI1_SACEU

46. citrate to cis-aconitate(3-), cytoplasmic (arm)
   citrate → pmet_r_0303  (cytoplasm)
   Genes: A0A0L8REX6_SACEU or A0A0L8RGC2_SACEU

47. citrate to cis-aconitate(3-), cytoplasmic (No1)
   1.382e-10 prot_A0A0L8REX6 + pmet_r_0303 → cis-aconitate + H2O  (cytoplasm)
   Genes: A0A0L8REX6_SACEU

48. cis-aconitate(3-) to isocitrate (arm)
   cis-aconitate + H2O → pmet_r_2305  (cytoplasm)
   Genes: A0A0L8REX6_SACEU or A0A0L8RGC2_SACEU

49. cis-aconitate(3-) to isocitrate (No1)
   1.382e-10 prot_A0A0L8REX6 + pmet_r_2305 → isocitrate  (cytoplasm)
   Genes: A0A0L8REX6_SACEU

50. cis-aconitate(3-) to isocitrate (reversible) (arm)
   isocitrate → pmet_r_2305_REV  (cytoplasm)
   Genes: A0A0L8REX6_SACEU or A0A0L8RGC2_SACEU

51. cis-aconitate(3-) to isocitrate (reversible) (No1)
   1.382e-10 prot_A0A0L8REX6 + pmet_r_2305_REV → cis-aconitate + H2O  (cytoplasm)
   Genes: A0A0L8REX6_SACEU

52. citrate to cis-aconitate(3-), cytoplasmic (reversible) (arm)
   cis-aconitate + H2O → pmet_r_0303_REV  (cytoplasm)
   Genes: A0A0L8REX6_SACEU or A0A0L8RGC2_SACEU

53. citrate to cis-aconitate(3-), cytoplasmic (reversible) (No1)
   1.382e-10 prot_A0A0L8REX6 + pmet_r_0303_REV → citrate  (cytoplasm)
   Genes: A0A0L8REX6_SACEU

54. citrate to cis-aconitate(3-), cytoplasmic (reversible) (No2)
   1.382e-10 prot_A0A0L8RGC2 + pmet_r_0303_REV → citrate  (cytoplasm)
   Genes: A0A0L8RGC2_SACEU

55. cis-aconitate(3-) to isocitrate (reversible) (No2)
   1.382e-10 prot_A0A0L8RGC2 + pmet_r_2305_REV → cis-aconitate + H2O  (cytoplasm)
   Genes: A0A0L8RGC2_SACEU

56. cis-aconitate(3-) to isocitrate (No2)
   1.382e-10 prot_A0A0L8RGC2 + pmet_r_2305 → isocitrate  (cytoplasm)
   Genes: A0A0L8RGC2_SACEU

57. citrate to cis-aconitate(3-), cytoplasmic (No2)
   1.382e-10 prot_A0A0L8RGC2 + pmet_r_0303 → cis-aconitate + H2O  (cytoplasm)
   Genes: A0A0L8RGC2_SACEU

58. glycine cleavage system (No1)
   L-glycine [mitochondrion] + NAD [mitochondrion] + THF [mitochondrion] + 3.0899e-07 prot_A0A0L8RDK2 [cytoplasm] + 3.0899e-07 prot_A0A0L8RKX5 [cytoplasm] + 3.0899e-07 prot_A0A0L8RNY4 [cytoplasm] + 3.0899e-07 prot_A0A0L8RPE1 [cytoplasm] → 5,10-methylenetetrahydrofolate [mitochondrion] + ammonium [mitochondrion] + CO2 [mitochondrion] + NADH [mitochondrion]
   Genes: A0A0L8RPE1_SACEU and A0A0L8RNY4_SACEU and A0A0L8RKX5_SACEU and A0A0L8RDK2_SACEU

59. glycine hydroxymethyltransferase (reversible) (arm)
   5,10-methylenetetrahydrofolate + H2O + L-glycine → pmet_r_0503_REV  (mitochondrion)
   Genes: A0A0L8REY7_SACEU or A0A0L8RM77_SACEU

60. glycine hydroxymethyltransferase (reversible) (No1)
   1.7581e-05 prot_A0A0L8REY7 [cytoplasm] + pmet_r_0503_REV [mitochondrion] → L-serine [mitochondrion] + THF [mitochondrion]
   Genes: A0A0L8REY7_SACEU

61. glycine hydroxymethyltransferase (arm)
   L-serine + THF → pmet_r_0503  (mitochondrion)
   Genes: A0A0L8REY7_SACEU or A0A0L8RM77_SACEU

62. glycine hydroxymethyltransferase (No1)
   1.8519e-05 prot_A0A0L8REY7 [cytoplasm] + pmet_r_0503 [mitochondrion] → 5,10-methylenetetrahydrofolate [mitochondrion] + H2O [mitochondrion] + L-glycine [mitochondrion]
   Genes: A0A0L8REY7_SACEU

63. glycine-cleavage complex (lipoamide) (No1)
   H+ [mitochondrion] + L-glycine [mitochondrion] + lipoamide [mitochondrion] + 4.2801e-07 prot_A0A0L8RDK2 [cytoplasm] + 4.2801e-07 prot_A0A0L8RKX5 [cytoplasm] + 4.2801e-07 prot_A0A0L8RNY4 [cytoplasm] + 4.2801e-07 prot_A0A0L8RPE1 [cytoplasm] → CO2 [mitochondrion] + S(8)-aminomethyldihydrolipoamide [mitochondrion]
   Genes: A0A0L8RPE1_SACEU and A0A0L8RNY4_SACEU and A0A0L8RKX5_SACEU and A0A0L8RDK2_SACEU

64. glycine-cleavage system (lipoamide) (No1)
   S(8)-aminomethyldihydrolipoamide [mitochondrion] + THF [mitochondrion] + 3.0899e-07 prot_A0A0L8RDK2 [cytoplasm] + 3.0899e-07 prot_A0A0L8RKX5 [cytoplasm] + 3.0899e-07 prot_A0A0L8RNY4 [cytoplasm] + 3.0899e-07 prot_A0A0L8RPE1 [cytoplasm] → 5,10-methylenetetrahydrofolate [mitochondrion] + ammonium [mitochondrion] + dihydrolipoamide [mitochondrion]
   Genes: A0A0L8RPE1_SACEU and A0A0L8RNY4_SACEU and A0A0L8RKX5_SACEU and A0A0L8RDK2_SACEU

65. glycine-cleavage complex (lipoamide) (arm)
   dihydrolipoamide + NAD → pmet_r_0505  (mitochondrion)
   Genes: (A0A0L8RPE1_SACEU and A0A0L8RNY4_SACEU and A0A0L8RKX5_SACEU and A0A0L8RDK2_SACEU) or (A0A0L8RN57_SACEU and A0A0L8RKX5_SACEU and A0A0L8RH29_SACEU)

66. glycine-cleavage complex (lipoamide) (No1)
   3.0899e-07 prot_A0A0L8RDK2 [cytoplasm] + 3.0899e-07 prot_A0A0L8RKX5 [cytoplasm] + 3.0899e-07 prot_A0A0L8RNY4 [cytoplasm] + 3.0899e-07 prot_A0A0L8RPE1 [cytoplasm] + pmet_r_0505 [mitochondrion] → H+ [mitochondrion] + lipoamide [mitochondrion] + NADH [mitochondrion]
   Genes: A0A0L8RPE1_SACEU and A0A0L8RNY4_SACEU and A0A0L8RKX5_SACEU and A0A0L8RDK2_SACEU

67. oxoglutarate dehydrogenase (lipoamide) (No1)
   2-oxoglutarate [mitochondrion] + H+ [mitochondrion] + lipoamide [mitochondrion] + 4.2801e-07 prot_A0A0L8RKX5 [cytoplasm] + 4.2801e-07 prot_A0A0L8RH29 [cytoplasm] + 4.2801e-07 prot_A0A0L8RN57 [cytoplasm] → CO2 [mitochondrion] + S(8)-succinyldihydrolipoamide [mitochondrion]
   Genes: A0A0L8RN57_SACEU and A0A0L8RKX5_SACEU and A0A0L8RH29_SACEU

68. oxoglutarate dehydrogenase (dihydrolipoamide S-succinyltransferase) (No1)
   CoA [mitochondrion] + S(8)-succinyldihydrolipoamide [mitochondrion] + 3.0899e-07 prot_A0A0L8RKX5 [cytoplasm] + 3.0899e-07 prot_A0A0L8RH29 [cytoplasm] + 3.0899e-07 prot_A0A0L8RN57 [cytoplasm] → dihydrolipoamide [mitochondrion] + succinyl-CoA [mitochondrion]
   Genes: A0A0L8RN57_SACEU and A0A0L8RKX5_SACEU and A0A0L8RH29_SACEU

69. glycine-cleavage complex (lipoamide) (No2)
   3.0899e-07 prot_A0A0L8RKX5 [cytoplasm] + pmet_r_0505 [mitochondrion] + 3.0899e-07 prot_A0A0L8RH29 [cytoplasm] + 3.0899e-07 prot_A0A0L8RN57 [cytoplasm] → H+ [mitochondrion] + lipoamide [mitochondrion] + NADH [mitochondrion]
   Genes: A0A0L8RN57_SACEU and A0A0L8RKX5_SACEU and A0A0L8RH29_SACEU

70. glycine-cleavage complex (lipoylprotein) (No1)
   H+ [mitochondrion] + L-glycine [mitochondrion] + lipoylprotein [mitochondrion] + 3.0899e-07 prot_A0A0L8RDK2 [cytoplasm] + 3.0899e-07 prot_A0A0L8RKX5 [cytoplasm] + 3.0899e-07 prot_A0A0L8RNY4 [cytoplasm] + 3.0899e-07 prot_A0A0L8RPE1 [cytoplasm] → CO2 [mitochondrion] + S(8)-aminomethyldihydrolipoylprotein [mitochondrion]
   Genes: A0A0L8RPE1_SACEU and A0A0L8RNY4_SACEU and A0A0L8RKX5_SACEU and A0A0L8RDK2_SACEU

71. glycine-cleavage complex (lipoylprotein) (No1)
   S(8)-aminomethyldihydrolipoylprotein [mitochondrion] + THF [mitochondrion] + 3.0899e-07 prot_A0A0L8RDK2 [cytoplasm] + 3.0899e-07 prot_A0A0L8RKX5 [cytoplasm] + 3.0899e-07 prot_A0A0L8RNY4 [cytoplasm] + 3.0899e-07 prot_A0A0L8RPE1 [cytoplasm] → 5,10-methylenetetrahydrofolate [mitochondrion] + ammonium [mitochondrion] + dihydrolipoylprotein [mitochondrion]
   Genes: A0A0L8RPE1_SACEU and A0A0L8RNY4_SACEU and A0A0L8RKX5_SACEU and A0A0L8RDK2_SACEU

72. glycine-cleavage complex (lipoylprotein) (No1)
   dihydrolipoylprotein [mitochondrion] + NAD [mitochondrion] + 3.0899e-07 prot_A0A0L8RDK2 [cytoplasm] + 3.0899e-07 prot_A0A0L8RKX5 [cytoplasm] + 3.0899e-07 prot_A0A0L8RNY4 [cytoplasm] + 3.0899e-07 prot_A0A0L8RPE1 [cytoplasm] → H+ [mitochondrion] + lipoylprotein [mitochondrion] + NADH [mitochondrion]
   Genes: A0A0L8RPE1_SACEU and A0A0L8RNY4_SACEU and A0A0L8RKX5_SACEU and A0A0L8RDK2_SACEU

73. glycine hydroxymethyltransferase (No2)
   1.8519e-05 prot_A0A0L8RM77 [cytoplasm] + pmet_r_0503 [mitochondrion] → 5,10-methylenetetrahydrofolate [mitochondrion] + H2O [mitochondrion] + L-glycine [mitochondrion]
   Genes: A0A0L8RM77_SACEU

74. glycine hydroxymethyltransferase (reversible) (No2)
   1.7581e-05 prot_A0A0L8RM77 [cytoplasm] + pmet_r_0503_REV [mitochondrion] → L-serine [mitochondrion] + THF [mitochondrion]
   Genes: A0A0L8RM77_SACEU

75. malate dehydrogenase (No1)
   (S)-malate [mitochondrion] + NAD [mitochondrion] + 1.5432e-05 prot_A0A0L8RFN6 [cytoplasm] → H+ [mitochondrion] + NADH [mitochondrion] + oxaloacetate [mitochondrion]
   Genes: A0A0L8RFN6_SACEU

76. malate dehydrogenase (reversible) (No1)
   H+ [mitochondrion] + NADH [mitochondrion] + oxaloacetate [mitochondrion] + 6.101e-08 prot_A0A0L8RFN6 [cytoplasm] → (S)-malate [mitochondrion] + NAD [mitochondrion]
   Genes: A0A0L8RFN6_SACEU

Subsystem: Glyoxylate and dicarboxylate metabolism